Pathway: Carbon fixation in photosynthetic organisms - Flavobacterium anhuiense
KEGG pathway fjg00710
Organism: Flavobacterium anhuiense (Prokaryotes > Bacteria > Bacteroidota > Flavobacterium)
The steps and any description are KEGG's general ones. This genome's genes are matched to them by orthology.
Class: Metabolism > Energy metabolism

## CAM (Crassulacean acid metabolism), dark (module M00168, complete in this genome)
1. Phosphoenolpyruvate + CO2 => Oxaloacetate. Orthophosphate + Oxaloacetate <=> H2O + Phosphoenolpyruvate + CO2 (R00345, EC 4.1.1.31). Catalysed by phosphoenolpyruvate carboxylase: ppc (BB050_03717).
2. Oxaloacetate => (S)-Malate. (S)-Malate + NAD+ <=> Oxaloacetate + NADH + H+ (R00342, EC 1.1.1.37). Catalysed by malate dehydrogenase: mdh (BB050_00387).

## Reductive pentose phosphate cycle (Calvin cycle) (module M00165, partly present)
1. CO2 + D-Ribulose 1,5-bisphosphate => 3-Phospho-D-glycerate. Reaction R00024. No gene is listed for this step.
2. 3-Phospho-D-glycerate => 3-Phospho-D-glyceroyl phosphate. ATP + 3-Phospho-D-glycerate <=> ADP + 3-Phospho-D-glyceroyl phosphate (R01512, EC 2.7.2.3). Catalysed by phosphoglycerate kinase: pgk (BB050_01630).
3. 3-Phospho-D-glyceroyl phosphate => D-Glyceraldehyde 3-phosphate. D-Glyceraldehyde 3-phosphate + Orthophosphate + NAD+ <=> 3-Phospho-D-glyceroyl phosphate + NADH + H+ (R01061, EC 1.2.1.12). Catalysed by glyceraldehyde 3-phosphate dehydrogenase (phosphorylating): gap_1 (BB050_02291), gap_2 (BB050_02494), gapA (BB050_03000).
4. D-Glyceraldehyde 3-phosphate <=> Glycerone phosphate (R01015, EC 5.3.1.1). Catalysed by triosephosphate isomerase (TIM): pgk_tpi (BB050_04325).
5. D-Glyceraldehyde 3-phosphate + Glycerone phosphate => D-Fructose 1,6-bisphosphate. D-Fructose 1,6-bisphosphate <=> Glycerone phosphate + D-Glyceraldehyde 3-phosphate (R01068, EC 4.1.2.13). Catalysed by fructose-bisphosphate aldolase, class I: fda (BB050_01652); fructose-bisphosphate aldolase, class II: fbaA (BB050_01155).
6. D-Fructose 1,6-bisphosphate => D-Fructose 6-phosphate. D-Fructose 1,6-bisphosphate + H2O <=> D-Fructose 6-phosphate + Orthophosphate (R00762, EC 3.1.3.11). Catalysed by fructose-1,6-bisphosphatase I: fbp (BB050_01989).
7. D-Fructose 6-phosphate + D-Glyceraldehyde 3-phosphate <=> D-Erythrose 4-phosphate + D-Xylulose 5-phosphate (R01067, EC 2.2.1.1). Catalysed by transketolase: dxs_2 (BB050_02457), tkt_1 (BB050_02458), tkt_2 (BB050_03108).
8. D-Erythrose 4-phosphate + Glycerone phosphate => Sedoheptulose 1,7-bisphosphate. Sedoheptulose 1,7-bisphosphate <=> Glycerone phosphate + D-Erythrose 4-phosphate (R01829, EC 4.1.2.13). Catalysed by fructose-bisphosphate aldolase, class I: fda; fructose-bisphosphate aldolase, class II: fbaA.
9. From the product of step 7: D-Erythrose 4-phosphate + D-Fructose 6-phosphate => Sedoheptulose 7-phosphate + D-Glyceraldehyde 3-phosphate. Sedoheptulose 7-phosphate + D-Glyceraldehyde 3-phosphate <=> D-Erythrose 4-phosphate + D-Fructose 6-phosphate (R08575, EC 2.2.1.2). Catalysed by transaldolase: tal_1 (BB050_00596), tal_2 (BB050_03024).
10. From the product of step 8: Sedoheptulose 1,7-bisphosphate => Sedoheptulose 7-phosphate. Reaction R01845. No gene is listed for this step.
11. Sedoheptulose 7-phosphate + D-Glyceraldehyde 3-phosphate <=> D-Ribose 5-phosphate + D-Xylulose 5-phosphate (R01641, EC 2.2.1.1). Catalysed by transketolase: dxs_2, tkt_1, tkt_2.
12. D-Ribose 5-phosphate <=> D-Ribulose 5-phosphate (R01056, EC 5.3.1.6). Catalysed by ribose 5-phosphate isomerase B: rpiB (BB050_01589).
13. From the product of step 11: D-Xylulose 5-phosphate => D-Ribulose 5-phosphate. D-Ribulose 5-phosphate <=> D-Xylulose 5-phosphate (R01529, EC 5.1.3.1). Catalysed by ribulose-phosphate 3-epimerase: rpe (BB050_01183).
14. D-Ribulose 5-phosphate => D-Ribulose 1,5-bisphosphate. Reaction R01523. No gene is listed for this step.

## Further reactions
Oxaloacetate => Phosphoenolpyruvate. ATP + Oxaloacetate <=> ADP + Phosphoenolpyruvate + CO2 (R00341, EC 4.1.1.49). Catalysed by phosphoenolpyruvate carboxykinase (ATP): pckA (BB050_01248).
(S)-Malate <=> Pyruvate + CO2. (S)-Malate + NADP+ <=> Pyruvate + CO2 + NADPH + H+ (R00216, EC 1.1.1.40). Catalysed by malate dehydrogenase (oxaloacetate-decarboxylating)(NADP+): maeB (BB050_00959).

## Modules complete in this genome
CAM (Crassulacean acid metabolism), dark (M00168)
